Predicted complex CACNA1D-CHAF1A-CHAF1B
Organism: Homo sapiens
Complex Portal accession: CPX-17767

Components:
- CACNA1D (Voltage-dependent L-type calcium channel subunit alpha-1D, UniProt Q01668)
- CHAF1A (Chromatin assembly factor 1 subunit A, UniProt Q13111)
- CHAF1B (Chromatin assembly factor 1 subunit B, UniProt Q13112)

hu.MAP: huMAP3_08513.1
Evidence: machine learning method evidence used in automatic assertion (ECO:0008004)